Pathway: Biotin metabolism - Limosilactobacillus mucosae
KEGG pathway lmu00780
Organism: Limosilactobacillus mucosae (Prokaryotes > Bacteria > Bacilli > Limosilactobacillus)
Projected from a reference pathway through KEGG orthologs, so not all of it need apply to this organism.
Class: Metabolism > Metabolism of cofactors and vitamins

[Pimeloyl-ACP biosynthesis, BioC-BioH pathway, malonyl-ACP => pimeloyl-ACP (module M00572, partly present)]
1) Malonyl-[acyl-carrier protein] => Malonyl-[acp] methyl ester. Reaction R09543. No gene is listed for this step.
2) Malonyl-[acp] methyl ester => 3-Ketoglutaryl-[acp] methyl ester. Malonyl-[acp] methyl ester + Malonyl-[acyl-carrier protein] <=> 3-Ketoglutaryl-[acp] methyl ester + CO2 + Acyl-carrier protein (R10115, EC 2.3.1.179). Catalysed by 3-oxoacyl-[acyl-carrier-protein] synthase II: LBLM1_09385.
3) 3-Ketoglutaryl-[acp] methyl ester => 3-Hydroxyglutaryl-[acp] methyl ester. 3-Ketoglutaryl-[acp] methyl ester + NADPH + H+ <=> 3-Hydroxyglutaryl-[acp] methyl ester + NADP+ (R10116, EC 1.1.1.100). Catalysed by 3-oxoacyl-[acyl-carrier protein] reductase: LBLM1_03920, LBLM1_09390.
4) 3-Hydroxyglutaryl-[acp] methyl ester => Enoylglutaryl-[acp] methyl ester. 3-Hydroxyglutaryl-[acp] methyl ester <=> Enoylglutaryl-[acp] methyl ester + H2O (R10117, EC 4.2.1.59). Catalysed by 3-hydroxyacyl-[acyl-carrier-protein] dehydratase: LBLM1_09375, LBLM1_09415.
5) Enoylglutaryl-[acp] methyl ester => Glutaryl-[acp] methyl ester. Enoylglutaryl-[acp] methyl ester + NADPH + H+ <=> Glutaryl-[acp] methyl ester + NADP+ (R10118, EC 1.3.1.10). Catalysed by enoyl-[acyl-carrier protein] reductase I: LBLM1_09355.
6) Glutaryl-[acp] methyl ester => 3-Ketopimeloyl-[acp] methyl ester. Glutaryl-[acp] methyl ester + Malonyl-[acyl-carrier protein] <=> 3-Ketopimeloyl-[acp] methyl ester + CO2 + Acyl-carrier protein (R10119, EC 2.3.1.179). Catalysed by 3-oxoacyl-[acyl-carrier-protein] synthase II: LBLM1_09385.
7) 3-Ketopimeloyl-[acp] methyl ester => 3-Hydroxypimeloyl-[acp] methyl ester. 3-Ketopimeloyl-[acp] methyl ester + NADPH + H+ <=> 3-Hydroxypimeloyl-[acp] methyl ester + NADP+ (R10120, EC 1.1.1.100). Catalysed by 3-oxoacyl-[acyl-carrier protein] reductase: LBLM1_03920, LBLM1_09390.
8) 3-Hydroxypimeloyl-[acp] methyl ester => Enoylpimeloyl-[acp] methyl ester. 3-Hydroxypimeloyl-[acp] methyl ester <=> Enoylpimeloyl-[acp] methyl ester + H2O (R10121, EC 4.2.1.59). Catalysed by 3-hydroxyacyl-[acyl-carrier-protein] dehydratase: LBLM1_09375, LBLM1_09415.
9) Enoylpimeloyl-[acp] methyl ester => Pimeloyl-[acyl-carrier protein] methyl ester. Enoylpimeloyl-[acp] methyl ester + NADPH + H+ <=> Pimeloyl-[acyl-carrier protein] methyl ester + NADP+ (R10122, EC 1.3.1.10). Catalysed by enoyl-[acyl-carrier protein] reductase I: LBLM1_09355.
10) Pimeloyl-[acyl-carrier protein] methyl ester => Pimeloyl-[acyl-carrier protein]. Reaction R09725. No gene is listed for this step.

[Further reactions]
- Biotin => Biotinyl-5'-AMP. ATP + Biotin <=> Diphosphate + Biotinyl-5'-AMP (R01074, EC 6.3.4.15). Catalysed by BirA family transcriptional regulator, biotin operon repressor / biotin---[acetyl-CoA-carboxylase] ligase: LBLM1_09335.
- Biotinyl-5'-AMP => Holo-[carboxylase]. Biotinyl-5'-AMP + Apo-[carboxylase] <=> AMP + Holo-[carboxylase] (R05145, EC 6.3.4.15). Catalysed by BirA family transcriptional regulator, biotin operon repressor / biotin---[acetyl-CoA-carboxylase] ligase: LBLM1_09335.
